# Flavonoid biosynthesis - Prosopis cineraria
KEGG pathway pcin00941
Organism: Prosopis cineraria (Eukaryotes > Plants > Eudicots > Pea family)
Derived from the reference map by orthology, which does not show that the pathway is active here.
Class: Metabolism > Biosynthesis of other secondary metabolites

Flavonoids are a major class of plant secondary metabolites that serves a multitude of functions including pigments and antioxidant activity. Flavonoids are synthesized from phenylpropanoid derivatives by condensation with malonyl-CoA. For example, condensation of p-coumaroyl-CoA (C6-C3) with three malonyl-CoA (C3) molecules results in naringenin chalcone with a diphenylpropane (C6-C3-C6) unit, which is converted to naringenin with the flavone (2-phenylchromen-4-one) backbone by conjugate ring closure. These and further modifications yield a variety of structural forms including chalcones, flavanones, dihyroflavonols, and flavans, anthocyanins, flavones and flavonols, and isoflavonoids.

Flavonoid biosynthesis, naringenin => pelargonidin (module M00138, complete in this genome):
1. Naringenin => Dihydrokaempferol. Naringenin + 2-Oxoglutarate + Oxygen <=> Dihydrokaempferol + Succinate + CO2 (R02444, EC 1.14.11.9). Catalysed by naringenin 3-dioxygenase: 129310468, 129322959.
2. Dihydrokaempferol => cis-3,4-Leucopelargonidin. cis-3,4-Leucopelargonidin + NADP+ <=> Dihydrokaempferol + NADPH + H+ (R03123, EC 1.1.1.219). Catalysed by bifunctional dihydroflavonol 4-reductase/flavanone 4-reductase: 129306003, 129306209, 129303088, 129303142.
3. cis-3,4-Leucopelargonidin => Pelargonidin. cis-3,4-Leucopelargonidin + 2-Oxoglutarate + Oxygen <=> Pelargonidin + Succinate + CO2 + 2 H2O (R04276, EC 1.14.20.4). Catalysed by anthocyanidin synthase: 129321358, 129310951.

Flavanone biosynthesis, p-coumaroyl-CoA => liquiritigenin (module M00940, complete in this genome):
1. p-Coumaroyl-CoA => Isoliquiritigenin. p-Coumaroyl-CoA + 3 Malonyl-CoA + NADPH + H+ <=> Isoliquiritigenin + 4 CoA + 3 CO2 + NADP+ + H2O (R06568, EC 2.3.1.170). Catalysed by chalcone synthase: 129308258, 129308259, 129308260, 129308668, 129309102, 129311007; chalcone reductase: 129317602, 129317750, 129318118, 129318162, 129318475, 129318552, 129318770, 129319048, 129301943, 129303630.
2. Isoliquiritigenin <=> Liquiritigenin (R06556, EC 5.5.1.6). Catalysed by chalcone isomerase: 129292226, 129292859, 129293083, 129294132.

Further reactions:
Naringenin => Eriodictyol. Naringenin + [Reduced NADPH---hemoprotein reductase] + Oxygen <=> Eriodictyol + [Oxidized NADPH---hemoprotein reductase] + H2O (R02442, EC 1.14.14.81, 1.14.14.82). Catalysed by flavonoid 3'-monooxygenase: 129320287, 129308142, 129308176, 129309718, 129309724; flavonoid 3',5'-hydroxylase: 129318750, 129296073, 129297798, 129300366, 129288592.
Luteolin => Tricetin. Luteolin + [Reduced NADPH---hemoprotein reductase] + Oxygen <=> Tricetin + [Oxidized NADPH---hemoprotein reductase] + H2O (R10260, EC 1.14.14.81). Catalysed by flavonoid 3',5'-hydroxylase: 129318750, 129296073, 129297798, 129300366, 129288592.
Eriodictyol => Taxifolin. Eriodictyol + 2-Oxoglutarate + Oxygen <=> Taxifolin + Succinate + CO2 (R03640, EC 1.14.11.9). Catalysed by naringenin 3-dioxygenase: 129310468, 129322959.
Taxifolin => Quercetin. Taxifolin + 2-Oxoglutarate + Oxygen <=> Quercetin + Succinate + CO2 + H2O (R02160, EC 1.14.20.6). Catalysed by flavonol synthase: 129319819, 129294605, 129296392, 129298443, 129298446, 129299102.
Quercetin => Myricetin. Quercetin + [Reduced NADPH---hemoprotein reductase] + Oxygen <=> Myricetin + [Oxidized NADPH---hemoprotein reductase] + H2O (R10258, EC 1.14.14.81). Catalysed by flavonoid 3',5'-hydroxylase: 129318750, 129296073, 129297798, 129300366, 129288592.
Taxifolin => Leucocyanidin. Leucocyanidin + NADP+ <=> Taxifolin + NADPH + H+ (R03636, EC 1.1.1.219). Catalysed by bifunctional dihydroflavonol 4-reductase/flavanone 4-reductase: 129306003, 129306209, 129303088, 129303142.
Leucocyanidin => Cyanidin. Cyanidin + Succinate + CO2 + 2 H2O <=> Leucocyanidin + 2-Oxoglutarate + Oxygen + H+ (R05036, EC 1.14.20.4). Catalysed by anthocyanidin synthase: 129321358, 129310951.
Cyanidin => (-)-Epicatechin. (-)-Epicatechin + 2 NADP+ <=> Cyanidin + 2 NADPH + H+ (R06542, EC 1.3.1.77). Catalysed by anthocyanidin reductase: 129297719, 129304631.
Leucocyanidin => Taxifolin. Leucocyanidin + 2-Oxoglutarate + Oxygen <=> Taxifolin + Succinate + CO2 + H2O (R05723, EC 1.14.20.4). Catalysed by anthocyanidin synthase: 129321358, 129310951.
Taxifolin => Dihydromyricetin. Taxifolin + [Reduced NADPH---hemoprotein reductase] + Oxygen <=> Dihydromyricetin + [Oxidized NADPH---hemoprotein reductase] + H2O (R03639, EC 1.14.14.81). Catalysed by flavonoid 3',5'-hydroxylase: 129318750, 129296073, 129297798, 129300366, 129288592.
Dihydromyricetin => Leucodelphinidin. Leucodelphinidin + NADP+ <=> Dihydromyricetin + NADPH + H+ (R05038, EC 1.1.1.219). Catalysed by bifunctional dihydroflavonol 4-reductase/flavanone 4-reductase: 129306003, 129306209, 129303088, 129303142.
Leucodelphinidin => Delphinidin. Delphinidin + Succinate + CO2 + 2 H2O <=> Leucodelphinidin + 2-Oxoglutarate + Oxygen + H+ (R05037, EC 1.14.20.4). Catalysed by anthocyanidin synthase: 129321358, 129310951.
Delphinidin => (-)-Epigallocatechin. (-)-Epigallocatechin + 2 NADP+ <=> Delphinidin + 2 NADPH + H+ (R06543, EC 1.3.1.77). Catalysed by anthocyanidin reductase: 129297719, 129304631.
Leucodelphinidin => (+)-Gallocatechin. Leucodelphinidin + NADPH + H+ <=> (+)-Gallocatechin + NADP+ + H2O (R06533, EC 1.17.1.3). Catalysed by leucoanthocyanidin reductase: 129321631, 129311251, 129299239.
Dihydromyricetin => Myricetin. Dihydromyricetin + 2-Oxoglutarate + Oxygen <=> Myricetin + Succinate + CO2 + H2O (R06539, EC 1.14.20.6). Catalysed by flavonol synthase: 129319819, 129294605, 129296392, 129298443, 129298446, 129299102.
Leucocyanidin => (+)-Catechin. Leucocyanidin + NADPH + H+ <=> (+)-Catechin + NADP+ + H2O (R06532, EC 1.17.1.3). Catalysed by leucoanthocyanidin reductase: 129321631, 129311251, 129299239.
Eriodictyol => Luteoforol. Luteoforol + NADP+ <=> Eriodictyol + NADPH + H+ (R04901, EC 1.1.1.234). Catalysed by bifunctional dihydroflavonol 4-reductase/flavanone 4-reductase: 129306003, 129306209, 129303088, 129303142.
Eriodictyol => Pentahydroxyflavanone. Eriodictyol + [Reduced NADPH---hemoprotein reductase] + Oxygen <=> Pentahydroxyflavanone + [Oxidized NADPH---hemoprotein reductase] + H2O (R04902, EC 1.14.14.81). Catalysed by flavonoid 3',5'-hydroxylase: 129318750, 129296073, 129297798, 129300366, 129288592.
Pentahydroxyflavanone => Dihydromyricetin. Pentahydroxyflavanone + 2-Oxoglutarate + Oxygen <=> Dihydromyricetin + Succinate + CO2 (R05039, EC 1.14.11.9). Catalysed by naringenin 3-dioxygenase: 129310468, 129322959.
Eriodictyol => Luteolin. Eriodictyol + [Reduced NADPH---hemoprotein reductase] + Oxygen <=> Luteolin + [Oxidized NADPH---hemoprotein reductase] + 2 H2O (R12279, EC 1.14.19.76). Catalysed by flavone synthase II: 129295228, 129313542.
Apigenin => Luteolin. Apigenin + [Reduced NADPH---hemoprotein reductase] + Oxygen <=> Luteolin + [Oxidized NADPH---hemoprotein reductase] + H2O (R06537, EC 1.14.14.81, 1.14.14.82). Catalysed by flavonoid 3'-monooxygenase: 129320287, 129308142, 129308176, 129309718, 129309724; flavonoid 3',5'-hydroxylase: 129318750, 129296073, 129297798, 129300366, 129288592.
Naringenin => Apiforol. Naringenin + NADPH + H+ <=> Apiforol + NADP+ (R06610, EC 1.1.1.234). Catalysed by bifunctional dihydroflavonol 4-reductase/flavanone 4-reductase: 129306003, 129306209, 129303088, 129303142.
Naringenin => Apigenin. Naringenin + [Reduced NADPH---hemoprotein reductase] + Oxygen <=> Apigenin + [Oxidized NADPH---hemoprotein reductase] + 2 H2O (R12278, EC 1.14.19.76). Catalysed by flavone synthase II: 129295228, 129313542.
Dihydrokaempferol => Taxifolin. Dihydrokaempferol + [Reduced NADPH---hemoprotein reductase] + Oxygen <=> Taxifolin + [Oxidized NADPH---hemoprotein reductase] + H2O (R03124, EC 1.14.14.81, 1.14.14.82). Catalysed by flavonoid 3'-monooxygenase: 129320287, 129308142, 129308176, 129309718, 129309724; flavonoid 3',5'-hydroxylase: 129318750, 129296073, 129297798, 129300366, 129288592.
Dihydrokaempferol => Kaempferol. Dihydrokaempferol + 2-Oxoglutarate + Oxygen <=> Kaempferol + Succinate + CO2 + H2O (R03126, EC 1.14.20.6). Catalysed by flavonol synthase: 129319819, 129294605, 129296392, 129298443, 129298446, 129299102.
Kaempferol => Quercetin. Kaempferol + [Reduced NADPH---hemoprotein reductase] + Oxygen <=> Quercetin + [Oxidized NADPH---hemoprotein reductase] + H2O (R06538, EC 1.14.14.81, 1.14.14.82). Catalysed by flavonoid 3'-monooxygenase: 129320287, 129308142, 129308176, 129309718, 129309724; flavonoid 3',5'-hydroxylase: 129318750, 129296073, 129297798, 129300366, 129288592.
cis-3,4-Leucopelargonidin => Dihydrokaempferol. cis-3,4-Leucopelargonidin + 2-Oxoglutarate + Oxygen <=> Dihydrokaempferol + Succinate + CO2 + H2O (R06540, EC 1.14.20.4). Catalysed by anthocyanidin synthase: 129321358, 129310951.
cis-3,4-Leucopelargonidin => Afzelechin. cis-3,4-Leucopelargonidin + NADPH + H+ <=> Afzelechin + NADP+ + H2O (R06615, EC 1.17.1.3). Catalysed by leucoanthocyanidin reductase: 129321631, 129311251, 129299239.
Pelargonidin => (-)-Epiafzelechin. (-)-Epiafzelechin + 2 NADP+ <=> Pelargonidin + 2 NADPH + H+ (R06541, EC 1.3.1.77). Catalysed by anthocyanidin reductase: 129297719, 129304631.
p-Coumaroyl-CoA => Naringenin chalcone. p-Coumaroyl-CoA + 3 Malonyl-CoA <=> Naringenin chalcone + 4 CoA + 3 CO2 (R01613, EC 2.3.1.74). Catalysed by chalcone synthase: 129308258, 129308259, 129308260, 129308668, 129309102, 129311007.
Naringenin chalcone => Naringenin. Naringenin <=> Naringenin chalcone (R02446, EC 5.5.1.6). Catalysed by chalcone isomerase: 129292226, 129292859, 129293083, 129294132.
p-Coumaroyl-CoA => 4-Coumaroylshikimate. p-Coumaroyl-CoA + Shikimate <=> CoA + 4-Coumaroylshikimate (R02416, EC 2.3.1.133). Catalysed by shikimate O-hydroxycinnamoyltransferase: 129305572, 129291622, 129291703, 129291827, 129291843, 129307264, 129307852, 129308119, 129308293, 129295204, 129308946, 129308947, 129308966, 129308968, 129308970, 129308971, 129296169, 129309689, 129297807, 129309854, 129309944, 129302397, 129288712, 129288910, 129290690, 129290730, 129316508.
4-Coumaroylshikimate => 5-O-Caffeoylshikimic acid. 4-Coumaroylshikimate + [Reduced NADPH---hemoprotein reductase] + Oxygen <=> 5-O-Caffeoylshikimic acid + [Oxidized NADPH---hemoprotein reductase] + H2O (R06582, EC 1.14.14.96). Catalysed by 5-O-(4-coumaroyl)-D-quinate 3'-monooxygenase: 129311613.
5-O-Caffeoylshikimic acid => Caffeoyl-CoA. 5-O-Caffeoylshikimic acid + CoA <=> Caffeoyl-CoA + Shikimate (R07433, EC 2.3.1.133). Catalysed by shikimate O-hydroxycinnamoyltransferase: 129305572, 129291622, 129291703, 129291827, 129291843, 129307264, 129307852, 129308119, 129308293, 129295204, 129308946, 129308947, 129308966, 129308968, 129308970, 129308971, 129296169, 129309689, 129297807, 129309854, 129309944, 129302397, 129288712, 129288910, 129290690, 129290730, 129316508.
Caffeoyl-CoA => Feruloyl-CoA. S-Adenosyl-L-methionine + Caffeoyl-CoA <=> S-Adenosyl-L-homocysteine + Feruloyl-CoA (R01942, EC 2.1.1.104). Catalysed by caffeoyl-CoA O-methyltransferase: 129293536, 129293538, 129295746, 129295748, 129296313, 129296315, 129310401, 129311337, 129287058, 129288223, 129303814.
Feruloyl-CoA => Homoeriodictyol chalcone. Feruloyl-CoA + 3 Malonyl-CoA <=> Homoeriodictyol chalcone + 4 CoA + 3 CO2 (R07989, EC 2.3.1.74). Catalysed by chalcone synthase: 129308258, 129308259, 129308260, 129308668, 129309102, 129311007.
Caffeoyl-CoA => Eriodictyol chalcone. Caffeoyl-CoA + 3 Malonyl-CoA <=> Eriodictyol chalcone + 4 CoA + 3 CO2 (R07988, EC 2.3.1.74). Catalysed by chalcone synthase: 129308258, 129308259, 129308260, 129308668, 129309102, 129311007.
p-Coumaroyl-CoA => p-Coumaroyl quinic acid. p-Coumaroyl-CoA + Quinate <=> CoA + p-Coumaroyl quinic acid (R07432, EC 2.3.1.133). Catalysed by shikimate O-hydroxycinnamoyltransferase: 129305572, 129291622, 129291703, 129291827, 129291843, 129307264, 129307852, 129308119, 129308293, 129295204, 129308946, 129308947, 129308966, 129308968, 129308970, 129308971, 129296169, 129309689, 129297807, 129309854, 129309944, 129302397, 129288712, 129288910, 129290690, 129290730, 129316508.
p-Coumaroyl quinic acid => Chlorogenate. p-Coumaroyl quinic acid + [Reduced NADPH---hemoprotein reductase] + Oxygen <=> Chlorogenate + [Oxidized NADPH---hemoprotein reductase] + H2O (R04342, EC 1.14.14.96). Catalysed by 5-O-(4-coumaroyl)-D-quinate 3'-monooxygenase: 129311613.
Chlorogenate => Caffeoyl-CoA. Caffeoyl-CoA + Quinate <=> CoA + Chlorogenate (R01945, EC 2.3.1.133). Catalysed by shikimate O-hydroxycinnamoyltransferase: 129305572, 129291622, 129291703, 129291827, 129291843, 129307264, 129307852, 129308119, 129308293, 129295204, 129308946, 129308947, 129308966, 129308968, 129308970, 129308971, 129296169, 129309689, 129297807, 129309854, 129309944, 129302397, 129288712, 129288910, 129290690, 129290730, 129316508.
Dihydro-4-coumaroyl-CoA => Phloretin. Dihydro-4-coumaroyl-CoA + 3 Malonyl-CoA <=> Phloretin + 4 CoA + 3 CO2 (R12117, EC 2.3.1.74). Catalysed by chalcone synthase: 129308258, 129308259, 129308260, 129308668, 129309102, 129311007.
Phloretin => Phlorizin. UDP-glucose + Phloretin <=> UDP + Phlorizin (R12088, EC 2.4.1.357). Catalysed by phlorizin synthase: 129312484, 129314596.
Butein <=> Butin (R07995, EC 5.5.1.6). Catalysed by chalcone isomerase: 129292226, 129292859, 129293083, 129294132.
Butin => Fustin. Butin + 2-Oxoglutarate + Oxygen <=> Fustin + Succinate + CO2 (R07997, EC 1.14.11.9). Catalysed by naringenin 3-dioxygenase: 129310468, 129322959.
Fustin => Fisetinidol-4beta-ol. Fisetinidol-4beta-ol + NADP+ <=> Fustin + NADPH + H+ (R07999, EC 1.1.1.219). Catalysed by bifunctional dihydroflavonol 4-reductase/flavanone 4-reductase: 129306003, 129306209, 129303088, 129303142.
Liquiritigenin => Garbanzol. Liquiritigenin + 2-Oxoglutarate + Oxygen <=> Garbanzol + Succinate + CO2 (R07996, EC 1.14.11.9). Catalysed by naringenin 3-dioxygenase: 129310468, 129322959.
Garbanzol => 5-Deoxyleucopelargonidin. 5-Deoxyleucopelargonidin + NADP+ <=> Garbanzol + NADPH + H+ (R07998, EC 1.1.1.219). Catalysed by bifunctional dihydroflavonol 4-reductase/flavanone 4-reductase: 129306003, 129306209, 129303088, 129303142.
Garbanzol => Fustin. Garbanzol + [Reduced NADPH---hemoprotein reductase] + Oxygen <=> Fustin + [Oxidized NADPH---hemoprotein reductase] + H2O (R08032, EC 1.14.14.82). Catalysed by flavonoid 3'-monooxygenase: 129320287, 129308142, 129308176, 129309718, 129309724.
Liquiritigenin => Butin. Liquiritigenin + [Reduced NADPH---hemoprotein reductase] + Oxygen <=> Butin + [Oxidized NADPH---hemoprotein reductase] + H2O (R08002, EC 1.14.14.82). Catalysed by flavonoid 3'-monooxygenase: 129320287, 129308142, 129308176, 129309718, 129309724.
Liquiritigenin => 7,4'-Dihydroxyflavone. Liquiritigenin + [Reduced NADPH---hemoprotein reductase] + Oxygen <=> 7,4'-Dihydroxyflavone + [Oxidized NADPH---hemoprotein reductase] + 2 H2O (R12277, EC 1.14.19.76). Catalysed by flavone synthase II: 129295228, 129313542.
Cinnamoyl-CoA => Pinocembrin chalcone. Cinnamoyl-CoA + 3 Malonyl-CoA <=> Pinocembrin chalcone + 4 CoA + 3 CO2 (R07987, EC 2.3.1.74). Catalysed by chalcone synthase: 129308258, 129308259, 129308260, 129308668, 129309102, 129311007.
Pinocembrin chalcone <=> Pinocembrin (R07990, EC 5.5.1.6). Catalysed by chalcone isomerase: 129292226, 129292859, 129293083, 129294132.
Pinocembrin => Pinobanksin. Pinocembrin + 2-Oxoglutarate + Oxygen <=> Pinobanksin + Succinate + CO2 (R07993, EC 1.14.11.9). Catalysed by naringenin 3-dioxygenase: 129310468, 129322959.
Pinobanksin => Galangin. Pinobanksin + 2-Oxoglutarate + Oxygen <=> Galangin + Succinate + CO2 + H2O (R08082, EC 1.14.20.6). Catalysed by flavonol synthase: 129319819, 129294605, 129296392, 129298443, 129298446, 129299102.
Cinnamoyl-CoA => p-Coumaroyl-CoA. Cinnamoyl-CoA + [Reduced NADPH---hemoprotein reductase] + Oxygen <=> p-Coumaroyl-CoA + [Oxidized NADPH---hemoprotein reductase] + H2O (R08815, EC 1.14.14.91). Catalysed by trans-cinnamate 4-monooxygenase: 129318156, 129313475.

Modules complete in this genome:
Flavanone biosynthesis, phenylalanine => naringenin (M00137)
Flavonoid biosynthesis, naringenin => pelargonidin (M00138)
Flavanone biosynthesis, p-coumaroyl-CoA => liquiritigenin (M00940)
